# O-Antigen repeat unit biosynthesis - Pedobacter ginsengisoli
KEGG pathway pgs00542
Organism: Pedobacter ginsengisoli (Prokaryotes > Bacteria > Bacteroidota > Pedobacter)
Genes are placed on KEGG's reference pathway by orthology. The organism may not use every step.
Only part of this genome's gene assignments is listed here.
Class: Metabolism > Glycan biosynthesis and metabolism

## Genes
  CPT03_16710: undecaprenyl-phosphate alpha-N-acetylglucosaminyl 1-phosphate transferase [K02851; EC 2.7.8.33, 2.7.8.35]
